# Galactose metabolism - Meleagris gallopavo (turkey)
KEGG pathway mgp00052
Organism: Meleagris gallopavo (turkey) (Eukaryotes > Animals > Birds > Galliformes)
The steps and any description are KEGG's general ones. This genome's genes are matched to them by orthology.
Class: Metabolism > Carbohydrate metabolism

Galactose degradation, Leloir pathway, galactose => alpha-D-glucose-1P (module M00632, complete in this genome):
1) D-Galactose <=> alpha-D-Galactose (R10619, EC 5.1.3.3). Catalysed by aldose 1-epimerase: GALM (100539392).
2) alpha-D-Galactose => alpha-D-Galactose 1-phosphate. ATP + alpha-D-Galactose <=> ADP + alpha-D-Galactose 1-phosphate (R01092, EC 2.7.1.6). Catalysed by galactokinase: GALK1 (100543890).
3) alpha-D-Galactose 1-phosphate + UDP-glucose <=> UDP-alpha-D-galactose + D-Glucose 1-phosphate. UDP-glucose + alpha-D-Galactose 1-phosphate <=> D-Glucose 1-phosphate + UDP-alpha-D-galactose (R00955, EC 2.7.7.12). Catalysed by UDPglucose--hexose-1-phosphate uridylyltransferase: GALT (104914764).
4) UDP-alpha-D-galactose <=> UDP-glucose. UDP-glucose <=> UDP-alpha-D-galactose (R00291, EC 5.1.3.2). Catalysed by UDP-glucose 4-epimerase: GALE (100540616).

Further reactions:
D-Galactose <=> Galactitol. D-Galactose + NADH + H+ <=> Galactitol + NAD+ (R01093, EC 1.1.1.21). Catalysed by aldehyde reductase: 100545668, 100545821, LOC100545973 (100545973), 100546539, 116216167.
D-Tagatose 6-phosphate <=> D-Tagatose 1,6-bisphosphate. D-Tagatose 6-phosphate + ATP <=> D-Tagatose 1,6-bisphosphate + ADP (R03236, EC 2.7.1.11). Catalysed by 6-phosphofructokinase 1: PFKL (100540026), PFKM (100547454), PFKP (100549777), 104911398.
D-Tagatose 6-phosphate <=> D-Tagatose 1,6-bisphosphate. CTP + D-Tagatose 6-phosphate <=> CDP + D-Tagatose 1,6-bisphosphate (R03237, EC 2.7.1.11). Catalysed by 6-phosphofructokinase 1: PFKL, PFKM, PFKP, 104911398.
D-Tagatose 6-phosphate <=> D-Tagatose 1,6-bisphosphate. UTP + D-Tagatose 6-phosphate <=> UDP + D-Tagatose 1,6-bisphosphate (R03238, EC 2.7.1.11). Catalysed by 6-phosphofructokinase 1: PFKL, PFKM, PFKP, 104911398.
D-Tagatose 6-phosphate <=> D-Tagatose 1,6-bisphosphate. ITP + D-Tagatose 6-phosphate <=> IDP + D-Tagatose 1,6-bisphosphate (R03239, EC 2.7.1.11). Catalysed by 6-phosphofructokinase 1: PFKL, PFKM, PFKP, 104911398.
D-Galactose <=> Galactitol. D-Galactose + NADPH + H+ <=> Galactitol + NADP+ (R01095, EC 1.1.1.21). Catalysed by aldehyde reductase: 100545668, 100545821, LOC100545973, 100546539, 116216167.
UDP-alpha-D-galactose => Lactose. UDP-alpha-D-galactose + D-Glucose <=> UDP + Lactose (R00503, EC 2.4.1.22). Catalysed by beta-1,4-galactosyltransferase 1: B4GALT1 (100543545); beta-1,4-galactosyltransferase 2: B4GALT2 (100543680).
Lactose => alpha-D-Glucose + D-Galactose. Lactose + H2O <=> alpha-D-Glucose + D-Galactose (R01678, EC 3.2.1.108, 3.2.1.23). Catalysed by lactase-phlorizin hydrolase: LCT (100540699); beta-galactosidase: GLB1 (100545525).
alpha-D-Glucose <=> alpha-D-Glucose 6-phosphate. ATP + alpha-D-Glucose <=> ADP + alpha-D-Glucose 6-phosphate (R01786, EC 2.7.1.1, 2.7.1.2). Catalysed by hexokinase: HK3 (100539159), LOC100541867 (100541867), HK1 (100542794), HK2 (100546537); glucokinase: GCK (100546168).
alpha-D-Glucose 6-phosphate <=> alpha-D-Glucose. alpha-D-Glucose 6-phosphate + H2O <=> alpha-D-Glucose + Orthophosphate (R01788, EC 3.1.3.9). Catalysed by glucose-6-phosphatase: G6PC2 (100544089), G6PC1 (100548217), G6PC3 (100550936).
alpha-D-Galactosyl-(1->3)-1D-myo-inositol <=> D-Galactose + myo-Inositol. alpha-D-Galactosyl-(1->3)-1D-myo-inositol + H2O <=> myo-Inositol + D-Galactose (R01194, EC 3.2.1.22). Catalysed by alpha-galactosidase: GLA (100540687).
Raffinose => Sucrose. Raffinose + H2O <=> D-Galactose + Sucrose (R01103, EC 3.2.1.22). Catalysed by alpha-galactosidase: GLA.
Sucrose => D-Glucose + D-Fructose. Sucrose + H2O <=> D-Fructose + D-Glucose (R00801, EC 3.2.1.20). Catalysed by alpha-glucosidase: 100550169; maltase-glucoamylase: SI (100542024), LOC104916085 (104916085); lysosomal alpha-glucosidase: 100547897, GAA (100548976); neutral alpha-glucosidase C: GANC (100544024).
Melibiose => D-Galactose + D-Glucose. Melibiose + H2O <=> D-Galactose + D-Glucose (R01101, EC 3.2.1.22). Catalysed by alpha-galactosidase: GLA.
Stachyose => D-Galactose + Raffinose. Stachyose + H2O <=> Raffinose + D-Galactose (R03634, EC 3.2.1.22). Catalysed by alpha-galactosidase: GLA.
D-Gal alpha 1->6D-Gal alpha 1->6D-Glucose => Melibiose + D-Galactose. D-Gal alpha 1->6D-Gal alpha 1->6D-Glucose + H2O <=> D-Galactose + Melibiose (R05549, EC 3.2.1.22). Catalysed by alpha-galactosidase: GLA.
D-Glucose 1-phosphate <=> UDP-glucose. UTP + D-Glucose 1-phosphate <=> Diphosphate + UDP-glucose (R00289, EC 2.7.7.9). Catalysed by UTP--glucose-1-phosphate uridylyltransferase: UGP2 (100539801).
D-Glucose 1-phosphate <=> alpha-D-Glucose 6-phosphate (R00959, EC 5.4.2.2). Catalysed by phosphoglucomutase: PGM1 (100550963); phosphoglucomutase / phosphopentomutase: PGM2 (100538783).
3-beta-D-Galactosyl-sn-glycerol <=> Glycerol + D-Galactose. 3-beta-D-Galactosyl-sn-glycerol + H2O <=> D-Galactose + Glycerol (R01104, EC 3.2.1.22). Catalysed by alpha-galactosidase: GLA.
Epimelibiose <=> D-Mannose + D-Galactose. Epimelibiose + H2O <=> D-Mannose + D-Galactose (R01329, EC 3.2.1.22). Catalysed by alpha-galactosidase: GLA.
Melibiitol <=> D-Sorbitol + D-Galactose. Melibiitol + H2O <=> D-Sorbitol + D-Galactose (R02926, EC 3.2.1.22). Catalysed by alpha-galactosidase: GLA.

Modules complete in this genome:
Galactose degradation, Leloir pathway, galactose => alpha-D-glucose-1P (M00632)
UDP-Gal biosynthesis, Gal => UDP-Gal (M00554)
